Pathway: Fatty acid degradation - Trueperella bernardiae
KEGG pathway tber00071
Organism: Trueperella bernardiae (Prokaryotes > Bacteria > Actinomycetota > Trueperella)
Projected from a reference pathway through KEGG orthologs, so not all of it need apply to this organism.
Only part of this genome's gene assignments is listed here.
Class: Metabolism > Lipid metabolism

Reactions:
* Hexadecanoic acid <=> Palmitoyl-CoA. ATP + Hexadecanoic acid + CoA <=> AMP + Palmitoyl-CoA + Diphosphate (R01280, EC 6.2.1.3). Catalysed by long-chain-fatty-acid---CoA ligase: QPC17_02830, QPC17_03300, QPC17_05770.

Modules complete in this genome:
* beta-Oxidation, acyl-CoA synthesis (M00086)
